Lycopene biosynthesis in Roseofilum reptotaenium AO1-A

Class: Carotenoid biosynthesis. Proteins placed by automatic annotation (unreviewed entries).

Member: 9,9'-di-cis-zeta-carotene desaturase (EC 1.3.5.6). Genes: BI308_14340 (A0A1L9QQC2)
  9,9'-di-cis-zeta-carotene + 2 a quinone = 7,7',9,9'-tetra-cis-lycopene + 2 a quinol [RHEA:30955]
Other members. Genes: BI308_00060 (A0A1L9QXR6)
